Glutamate biosynthesis IV

Organism: Oryza meridionalis
Source: Plant Reactome R-OME-1119535; GO: L-glutamate biosynthetic process (GO:0097054)

Inferred computationally, by protein orthology, from the curated rice pathway; names of forms and residue numbers follow that pathway's proteins.

Parent pathway: Amino acid biosynthesis

Steps:

(1) glutamate synthesis (NADH dependent) plastidic
Reaction: NADH + H+ + L-Gln + 2OG → NAD+ + 2 L-Glu
Compartment: plastid stroma
Catalysed by: glutamate synthase (NADH), glutamate synthase (NADH) activity (EC 1.4.1.14)
Where:
  L-Gln = L-glutamine zwitterion
  2OG = 2-oxoglutarate(2-)
  L-Glu = L-glutamate(1-)
  glutamate synthase (NADH) = any of OMERI01G24350, OMERI05G22500
Follows, from another pathway: Formation of L-Gln from L-Glu in cytosol (in Glutamine biosynthesis I)

Participating genes (2): OMERI01G24350, OMERI05G22500